Glycerol degradation via glycerol kinase pathway in Tianweitania sediminis

Class: Polyol metabolism. Proteins placed by automatic annotation (unreviewed entries).

Sub-pathway: sn-glycerol 3-phosphate from glycerol
Step 1 of 1: glycerol kinase (EC 2.7.1.30). Genes: glpK (J5Y06_00225, A0A8J7UGT5)
  glycerol + ATP = sn-glycerol 3-phosphate + ADP + H(+) [RHEA:21644]
